Tricarboxylic acid cycle in Parahoeflea halophila

Class: Carbohydrate metabolism. Proteins placed by automatic annotation (unreviewed entries).

Sub-pathway: isocitrate from oxaloacetate
Step 1 of 2: citrate synthase (unknown stereospecificity) (EC 2.3.3.16); citrate (Si)-synthase (EC 2.3.3.1). Genes: SAMN05877838_3653 (A0A286IFB2)
  oxaloacetate + acetyl-CoA + H2O = citrate + CoA + H(+) [RHEA:16845]
Step 2 of 2: aconitate hydratase (EC 4.2.1.3); 2-methylisocitrate dehydratase (EC 4.2.1.99). Genes: SAMN05877838_1740 (A0A286IB57)
  citrate = D-threo-isocitrate [RHEA:10336]
  (2S,3R)-3-hydroxybutane-1,2,3-tricarboxylate = 2-methyl-cis-aconitate + H2O [RHEA:17941]

Sub-pathway: succinate from succinyl-CoA (ligase route)
Step 1 of 1: succinate--CoA ligase (ADP-forming) (EC 6.2.1.5); succinate--CoA ligase (GDP-forming) (EC 6.2.1.4). Genes: sucD (SAMN05877838_1682, A0A286I9N3)
  succinate + ATP + CoA = succinyl-CoA + ADP + phosphate [RHEA:17661]
  GTP + succinate + CoA = succinyl-CoA + GDP + phosphate [RHEA:22120]
Step 1 of 1: succinate--CoA ligase (ADP-forming) (EC 6.2.1.5); succinate--CoA ligase (GDP-forming) (EC 6.2.1.4); malate--CoA ligase (EC 6.2.1.9). Genes: sucC (SAMN05877838_1686, A0A286IBX8)
  succinate + ATP + CoA = succinyl-CoA + ADP + phosphate [RHEA:17661]
  GTP + succinate + CoA = succinyl-CoA + GDP + phosphate [RHEA:22120]
  (S)-malate + ATP + CoA = (S)-malyl-CoA + ADP + phosphate [RHEA:26193]

Sub-pathway: fumarate from succinate (eukaryal route)
Step 1 of 1: succinate dehydrogenase (EC 1.3.5.1). Genes: SAMN05877838_1697 (A0A286I9M4), SAMN05877838_1696 (A0A286IBY7)
  a quinone + succinate = fumarate + a quinol [RHEA:40523]

Sub-pathway: (S)-malate from fumarate
Step 1 of 1: fumarate hydratase (EC 4.2.1.2). Genes: fumC (SAMN05877838_2983, A0A286IDC0)
  (S)-malate = fumarate + H2O [RHEA:12460]

Not placed at a step:
Other members. Genes: SAMN05877838_0511 (A0A286HLY2), SAMN05877838_1698 (A0A286IB14)
